Organism: Gallus gallus

Ligands in cell-cell communication lists:
CCK (Cholecystokinin): listed by ConnectomeDB2025; inferred from the human pair; PMID 10400673, 10595537, 11300760, 9006937, 9603948

Receptor: CCKAR